Pathway: Pyruvate metabolism - Sulfurospirillum halorespirans
KEGG pathway shal00620
Organism: Sulfurospirillum halorespirans (Prokaryotes > Bacteria > Campylobacterota > Sulfurospirillum)
Projected from a reference pathway through KEGG orthologs, so not all of it need apply to this organism.
Class: Metabolism > Carbohydrate metabolism

[Phosphate acetyltransferase-acetate kinase pathway, acetyl-CoA => acetate (module M00579, complete in this genome)]
(1) Acetyl-CoA <=> Acetyl phosphate. Acetyl-CoA + Orthophosphate <=> CoA + Acetyl phosphate (R00230, EC 2.3.1.8). Catalysed by phosphate acetyltransferase: SHALO_1453.
(2) Acetyl phosphate <=> Acetate. ATP + Acetate <=> ADP + Acetyl phosphate (R00315, EC 2.7.2.1). Catalysed by acetate kinase: SHALO_1454.

[Further reactions]
* Pyruvate <=> Acetyl-CoA. 2 Reduced ferredoxin + Acetyl-CoA + CO2 + 2 H+ <=> 2 Oxidized ferredoxin + Pyruvate + CoA (R01196, EC 1.2.7.1, 1.2.7.11). Catalysed by 2-oxoglutarate/2-oxoacid ferredoxin oxidoreductase subunit alpha: SHALO_1424; 2-oxoglutarate/2-oxoacid ferredoxin oxidoreductase subunit beta: SHALO_1425; pyruvate-ferredoxin/flavodoxin oxidoreductase: SHALO_2324.
* Pyruvate <=> Acetyl-CoA. Pyruvate + CoA + Oxidized flavodoxin <=> Acetyl-CoA + CO2 + Reduced flavodoxin (R10866, EC 1.2.8.1). Catalysed by pyruvate-ferredoxin/flavodoxin oxidoreductase: SHALO_2324.
* (S)-Malate <=> Pyruvate + CO2. (S)-Malate + NADP+ <=> Pyruvate + CO2 + NADPH + H+ (R00216, EC 1.1.1.40). Catalysed by malate dehydrogenase (oxaloacetate-decarboxylating)(NADP+): SHALO_2895.
* Oxaloacetate <=> (S)-Malate. (S)-Malate + NAD+ <=> Oxaloacetate + NADH + H+ (R00342, EC 1.1.1.37). Catalysed by malate dehydrogenase: SHALO_1420.
* Pyruvate <=> Phosphoenolpyruvate. ATP + Pyruvate + H2O <=> AMP + Phosphoenolpyruvate + Orthophosphate (R00199, EC 2.7.9.2). Catalysed by pyruvate, water dikinase: SHALO_1561.
* Phosphoenolpyruvate => Pyruvate. ATP + Pyruvate <=> ADP + Phosphoenolpyruvate (R00200, EC 2.7.1.40). Catalysed by pyruvate kinase: SHALO_0668.
* Acetyl phosphate => Acetate. Acetyl phosphate + H2O <=> Acetate + Orthophosphate (R00317, EC 3.6.1.7). Catalysed by acylphosphatase: SHALO_1451.
* Acetate <=> Acetyl adenylate. ATP + Acetate <=> Diphosphate + Acetyl adenylate (R00316, EC 6.2.1.1). Catalysed by acetyl-CoA synthetase: SHALO_1955.
* Acetyl adenylate <=> Acetyl-CoA. Acetyl adenylate + CoA <=> AMP + Acetyl-CoA (R00236, EC 6.2.1.1). Catalysed by acetyl-CoA synthetase: SHALO_1955.
* Acetyl-CoA => (R)-2-Hydroxybutane-1,2,4-tricarboxylate. Acetyl-CoA + H2O + 2-Oxoglutarate <=> (R)-2-Hydroxybutane-1,2,4-tricarboxylate + CoA (R00271, EC 2.3.3.14). Catalysed by homocitrate synthase NifV: SHALO_1193.
* Acetyl-CoA => (S)-Malate. (S)-Malate + CoA <=> Acetyl-CoA + H2O + Glyoxylate (R00472, EC 2.3.3.9). Catalysed by malate synthase: SHALO_0137.
* Pyruvate => Oxaloacetate. ATP + Pyruvate + HCO3- <=> ADP + Orthophosphate + Oxaloacetate (R00344, EC 6.4.1.1). Catalysed by pyruvate carboxylase subunit A: SHALO_2302; pyruvate carboxylase subunit B: SHALO_0793.
* Pyruvate => Acetate. Pyruvate + Ubiquinone + H2O <=> Acetate + Ubiquinol + CO2 (R03145, EC 1.2.5.1). Catalysed by pyruvate dehydrogenase (quinone): SHALO_1660.
* Acetyl-CoA => Malonyl-CoA. ATP + Acetyl-CoA + HCO3- <=> ADP + Orthophosphate + Malonyl-CoA (R00742, EC 6.4.1.2). Catalysed by acetyl-CoA carboxylase, biotin carboxylase subunit: SHALO_2898; acetyl-CoA carboxylase carboxyl transferase subunit alpha: SHALO_2274; acetyl-CoA carboxylase carboxyl transferase subunit beta: SHALO_0699; acetyl-CoA carboxylase biotin carboxyl carrier protein: SHALO_2899.
* Acetyl-CoA => alpha-Isopropylmalate. alpha-Isopropylmalate + CoA <=> Acetyl-CoA + 3-Methyl-2-oxobutanoic acid + H2O (R01213, EC 2.3.3.13). Catalysed by 2-isopropylmalate synthase: SHALO_2201, SHALO_0985.
* (R)-Lactate => Pyruvate. (R)-Lactate + Acceptor <=> Pyruvate + Reduced acceptor (R00297, EC 1.1.99.6). Catalysed by D-lactate dehydrogenase: SHALO_0791.
* Oxaloacetate <=> Phosphoenolpyruvate. ATP + Oxaloacetate <=> ADP + Phosphoenolpyruvate + CO2 (R00341, EC 4.1.1.49). Catalysed by phosphoenolpyruvate carboxykinase (ATP): SHALO_0795.
* Phosphoenolpyruvate => Pyruvate. Nucleoside triphosphate + Pyruvate <=> NDP + Phosphoenolpyruvate (R02320, EC 2.7.1.40). Catalysed by pyruvate kinase: SHALO_0668.
* Oxaloacetate => Pyruvate. Oxaloacetate + 2 Sodium cation <=> Pyruvate + CO2 + 2 Sodium cation (R12212, EC 7.2.4.2). Catalysed by oxaloacetate decarboxylase (Na+ extruding) subunit gamma: SHALO_0792; carboxybiotin decarboxylase: SHALO_0794.
* (S)-Malate <=> Fumarate. (S)-Malate <=> Fumarate + H2O (R01082, EC 4.2.1.2). Catalysed by fumarate hydratase subunit alpha: SHALO_1635; fumarate hydratase subunit beta: SHALO_1634; fumarate hydratase, class II: SHALO_1430.
* Fumarate => Succinate. Quinone + Succinate <=> Hydroquinone + Fumarate (R02164, EC 1.3.5.1). Catalysed by succinate dehydrogenase flavoprotein subunit: SHALO_0543; succinate dehydrogenase iron-sulfur subunit: SHALO_0544; succinate dehydrogenase subunit C: SHALO_0542.
* (S)-Malate <=> Oxaloacetate. (S)-Malate + FAD <=> Oxaloacetate + FADH2 (R01257, EC 1.1.5.4). Catalysed by malate dehydrogenase (quinone): SHALO_0662.
* (S)-Lactate <=> Pyruvate. (S)-Lactate + NAD+ <=> Pyruvate + NADH + H+ (R00703, EC 1.1.1.27). Catalysed by L-lactate dehydrogenase: SHALO_0433.
* (S)-Lactate <=> (R)-Lactate (R01450, EC 5.1.2.1). Catalysed by lactate racemase: SHALO_1633.
* Acetaldehyde <=> Acetyl-CoA. Acetaldehyde + CoA + NAD+ <=> Acetyl-CoA + NADH + H+ (R00228, EC 1.2.1.10). Catalysed by acetaldehyde dehydrogenase: SHALO_2224.
* Acetaldehyde <=> Acetate. Acetaldehyde + NAD+ + H2O <=> Acetate + NADH + H+ (R00710, EC 1.2.1.3). Catalysed by aldehyde dehydrogenase (NAD+): SHALO_0197.
* Acetaldehyde <=> Acetate. Acetaldehyde + NADP+ + H2O <=> Acetate + NADPH + H+ (R00711, EC 1.2.1.-). Catalysed by aldehyde dehydrogenase: SHALO_2805.
* (R)-S-Lactoylglutathione => (R)-Lactate. (R)-S-Lactoylglutathione + H2O <=> Glutathione + (R)-Lactate (R01736, EC 3.1.2.6). Catalysed by hydroxyacylglutathione hydrolase: SHALO_2991, SHALO_2998, SHALO_1702.
* Methylglyoxal => Pyruvate. Methylglyoxal + NAD+ + H2O <=> Pyruvate + NADH + H+ (R00203, EC 1.2.1.22). Catalysed by lactaldehyde dehydrogenase / glycolaldehyde dehydrogenase: SHALO_1206.
* (S)-Lactaldehyde => (S)-Lactate. (S)-Lactaldehyde + NAD+ + H2O <=> (S)-Lactate + NADH + H+ (R01446, EC 1.2.1.22). Catalysed by lactaldehyde dehydrogenase / glycolaldehyde dehydrogenase: SHALO_1206.

[Compounds on the reference map, across all species]
Pyruvate; Acetyl-CoA; Acetate; Oxaloacetate; Succinate; Formate; Thiamin diphosphate; Phosphoenolpyruvate; Malonyl-CoA; Acetaldehyde; Fumarate; (S)-Malate; (S)-Lactate; Acetyl phosphate; (R)-Lactate; Acetoacetyl-CoA; (S)-Lactaldehyde; Ethanol; Methylglyoxal; (R)-Lactaldehyde; (R)-2-Hydroxybutane-1,2,4-tricarboxylate; (R)-2-Ethylmalate; alpha-Isopropylmalate; Acetylenedicarboxylate; (R)-S-Lactoylglutathione; 2-Hydroxyethylenedicarboxylate; 2-(alpha-Hydroxyethyl)thiamine diphosphate; Acetyl adenylate; 2-Propylmalate; Enzyme N6-(lipoyl)lysine; Enzyme N6-(dihydrolipoyl)lysine; [Dihydrolipoyllysine-residue acetyltransferase] S-acetyldihydrolipoyllysine

[Modules complete in this genome]
* Phosphate acetyltransferase-acetate kinase pathway, acetyl-CoA => acetate (M00579)
* Pyruvate oxidation, pyruvate => acetyl-CoA (M00307)

[Related pathways]
* Glycolysis / Gluconeogenesis; Citrate cycle (TCA cycle); Fatty acid biosynthesis; Alanine, aspartate and glutamate metabolism; Glycine, serine and threonine metabolism; Valine, leucine and isoleucine biosynthesis; Lysine biosynthesis; Glyoxylate and dicarboxylate metabolism; Propanoate metabolism; Butanoate metabolism; Nicotinate and nicotinamide metabolism
